Glycerophospholipid metabolism in Algoriella xinjiangensis XJ109
Subsystem of EMBL GEMs Algoriella xinjiangensis XJ109, a genome-scale metabolic model of Algoriella xinjiangensis XJ109. It holds 65 reactions and 8 genes.
The model file names no subsystems; reactions are grouped by the subsystem or pathway that their identifiers have in BiGG, VMH, KEGG or MetaCyc, so a group may be only a fragment of its pathway.

1. 2-acyl-glycerophospho-ethanolamine acyltransferase (n-C14:1)
   2-Acyl-sn-glycero-3-phosphoethanolamine (n-C14:1) + ATP + Tetradecenoate (n-C14:1) → AMP + Phosphatidylethanolamine (ditetradec-7-enoyl, n-C14:1) + Diphosphate  (cytosol)

2. 2-acyl-glycerophospho-glycerol acyltransferase (n-C14:0)
   2-Acyl-sn-glycero-3-phosphoglycerol (n-C14:0) + ATP + Tetradecanoate (n-C14:0) → AMP + Phosphatidylglycerol (ditetradecanoyl, n-C14:0) + Diphosphate  (cytosol)

3. 2-acyl-glycerophospho-glycerol acyltransferase (n-C14:1)
   2-Acyl-sn-glycero-3-phosphoglycerol (n-C14:1) + ATP + Tetradecenoate (n-C14:1) → AMP + Phosphatidylglycerol (ditetradec-7-enoyl, n-C14:1) + Diphosphate  (cytosol)

4. 2-acyl-glycerophospho-glycerol acyltransferase (n-C18:0)
   2-Acyl-sn-glycero-3-phosphoglycerol (n-C18:0) + ATP + Octadecanoate (n-C18:0) → AMP + Phosphatidylglycerol (dioctadecanoyl, n-C18:0) + Diphosphate  (cytosol)

5. Diacylglycerol kinase (n-C16:0), EC 2.7.1.107
   1,2-Diacyl-sn-glycerol (dihexadecanoyl, n-C16:0) + ATP → ADP + H+ + 1,2-dihexadecanoyl-sn-glycerol 3-phosphate  (cytosol)

6. CDP-diacylglycerol synthetase (n-C16:0), EC 2.7.7.41
   CTP + H+ + 1,2-dihexadecanoyl-sn-glycerol 3-phosphate → CDP-1,2-dihexadecanoylglycerol + Diphosphate  (cytosol)
   Genes: WP_092905878.1 or WP_092906080.1

7. Phosphatidylglycerol synthase (n-C16:0), EC 2.7.8.5
   CDP-1,2-dihexadecanoylglycerol + Glycerol 3-phosphate → CMP + H+ + Phosphatidylglycerophosphate (dihexadecanoyl, n-C16:0)  (cytosol)

8. Phosphatidylserine syntase (n-C16:0), EC 2.7.8.8
   CDP-1,2-dihexadecanoylglycerol + L-Serine → CMP + H+ + Phosphatidylserine (dihexadecanoyl, n-C16:0)  (cytosol)
   Genes: WP_092908063.1

9. Phosphatidylserine decarboxylase (n-C16:0), EC 4.1.1.65
   H+ + Phosphatidylserine (dihexadecanoyl, n-C16:0) → CO2 + Phosphatidylethanolamine (dihexadecanoyl, n-C16:0)  (cytosol)
   Genes: WP_092906078.1

10. Diacylglycerol kinase (n-C16:1)
   1,2-Diacyl-sn-glycerol (dihexadec-9-enoyl, n-C16:1) + ATP → ADP + H+ + 1,2-dihexadec-9-enoyl-sn-glycerol 3-phosphate  (cytosol)

11. CDP-diacylglycerol synthetase (n-C16:1), EC 2.7.7.41
   CTP + H+ + 1,2-dihexadec-9-enoyl-sn-glycerol 3-phosphate → CDP-1,2-dihexadec-9-enoylglycerol + Diphosphate  (cytosol)
   Genes: WP_092905878.1 or WP_092906080.1

12. Phosphatidylserine syntase (n-C16:1), EC 2.7.8.8
   CDP-1,2-dihexadec-9-enoylglycerol + L-Serine → CMP + H+ + Phosphatidylserine (dihexadec-9-enoyl, n-C16:1)  (cytosol)
   Genes: WP_092908063.1

13. Phosphatidylserine decarboxylase (n-C16:1), EC 4.1.1.65
   H+ + Phosphatidylserine (dihexadec-9-enoyl, n-C16:1) → CO2 + Phosphatidylethanolamine (dihexadec-9enoyl, n-C16:1)  (cytosol)
   Genes: WP_092906078.1

14. Diacylglycerol kinase (n-C18:1)
   1,2-Diacyl-sn-glycerol (dioctadec-11-enoyl, n-C18:1) + ATP → ADP + H+ + 1,2-dioctadec-11-enoyl-sn-glycerol 3-phosphate  (cytosol)

15. CDP-diacylglycerol synthetase (n-C18:1), EC 2.7.7.41
   CTP + H+ + 1,2-dioctadec-11-enoyl-sn-glycerol 3-phosphate → CDP-1,2-dioctadec-11-enoylglycerol + Diphosphate  (cytosol)
   Genes: WP_092905878.1 or WP_092906080.1

16. Phosphatidylglycerol synthase (n-C18:1), EC 2.7.8.5
   CDP-1,2-dioctadec-11-enoylglycerol + Glycerol 3-phosphate → CMP + H+ + Phosphatidylglycerophosphate (dioctadec-11-enoyl, n-C18:1)  (cytosol)

17. Phosphatidylserine syntase (n-C18:1), EC 2.7.8.8
   CDP-1,2-dioctadec-11-enoylglycerol + L-Serine → CMP + H+ + Phosphatidylserine (dioctadec-11-enoyl, n-C18:1)  (cytosol)
   Genes: WP_092908063.1

18. Phosphatidylserine decarboxylase (n-C18:1), EC 4.1.1.65
   H+ + Phosphatidylserine (dioctadec-11-enoyl, n-C18:1) → CO2 + Phosphatidylethanolamine (dioctadec-11-enoyl, n-C18:1)  (cytosol)
   Genes: WP_092906078.1

19. Lysophospholipase L2 (2-acylglycerophosphoethanolamine, n-C12:0)
   2-Acyl-sn-glycero-3-phosphoethanolamine (n-C12:0) + H2O → Dodecanoate (n-C12:0) + Sn-Glycero-3-phosphoethanolamine + H+  (cytosol)

20. 2-acyl-glycerophospho-glycerol acyltransferase (n-C12:0)
   2-Acyl-sn-glycero-3-phosphoglycerol (n-C12:0) + ATP + Dodecanoate (n-C12:0) → AMP + Phosphatidylglycerol (didodecanoyl, n-C12:0) + Diphosphate  (cytosol)

21. Glycerophosphodiester phosphodiesterase (Glycerophosphoethanolamine), EC 3.1.4.46
   Sn-Glycero-3-phosphoethanolamine + H2O → Ethanolamine + Glycerol 3-phosphate + H+  (cytosol)
   Genes: WP_092905565.1 or WP_092910134.1

22. Glycerol-3-phosphate acyltransferase (C12:0), EC 2.3.1.15
   Dodecanoyl-ACP (n-C12:0ACP) + Glycerol 3-phosphate → 1-dodecanoyl-sn-glycerol 3-phosphate + Acyl carrier protein  (cytosol)

23. 1-tetradecanoyl-sn-glycerol 3-phosphate O-acyltransferase (n-C12:0), EC 2.3.1.51
   1-dodecanoyl-sn-glycerol 3-phosphate + Dodecanoyl-ACP (n-C12:0ACP) → Acyl carrier protein + 1,2-didodecanoyl-sn-glycerol 3-phosphate  (cytosol)

24. CDP-diacylglycerol synthetase (n-C12:0), EC 2.7.7.41
   CTP + H+ + 1,2-didodecanoyl-sn-glycerol 3-phosphate → CDP-1,2-didodecanoylglycerol + Diphosphate  (cytosol)
   Genes: WP_092905878.1 or WP_092906080.1

25. Phosphatidylserine syntase (n-C12:0), EC 2.7.8.8
   CDP-1,2-didodecanoylglycerol + L-Serine → CMP + H+ + Phosphatidylserine (didodecanoyl, n-C12:0)  (cytosol)
   Genes: WP_092908063.1

26. Phosphatidylserine decarboxylase (n-C12:0), EC 4.1.1.65
   H+ + Phosphatidylserine (didodecanoyl, n-C12:0) → CO2 + Phosphatidylethanolamine (didodecanoyl, n-C12:0)  (cytosol)
   Genes: WP_092906078.1

27. Glycerol-3-phosphate acyltransferase (C14:0), EC 2.3.1.15
   Glycerol 3-phosphate + Myristoyl-ACP (n-C14:0ACP) → 1-tetradecanoyl-sn-glycerol 3-phosphate + Acyl carrier protein  (cytosol)

28. 1-tetradecanoyl-sn-glycerol 3-phosphate O-acyltransferase (n-C14:0), EC 2.3.1.51
   1-tetradecanoyl-sn-glycerol 3-phosphate + Myristoyl-ACP (n-C14:0ACP) → Acyl carrier protein + 1,2-ditetradecanoyl-sn-glycerol 3-phosphate  (cytosol)

29. CDP-diacylglycerol synthetase (n-C14:0), EC 2.7.7.41
   CTP + H+ + 1,2-ditetradecanoyl-sn-glycerol 3-phosphate → CDP-1,2-ditetradecanoylglycerol + Diphosphate  (cytosol)
   Genes: WP_092905878.1 or WP_092906080.1

30. Phosphatidylserine syntase (n-C14:0)
   CDP-1,2-ditetradecanoylglycerol + L-Serine → CMP + H+ + Phosphatidylserine (ditetradecanoyl, n-C14:0)  (cytosol)
   Genes: WP_092908063.1

31. Phosphatidylserine decarboxylase (n-C14:0)
   H+ + Phosphatidylserine (ditetradecanoyl, n-C14:0) → CO2 + Phosphatidylethanolamine (ditetradecanoyl, n-C14:0)  (cytosol)
   Genes: WP_092906078.1

32. Glycerol-3-phosphate acyltransferase (C16:0), EC 2.3.1.15
   Glycerol 3-phosphate + Palmitoyl-ACP (n-C16:0ACP) → 1-hexadecanoyl-sn-glycerol 3-phosphate + Acyl carrier protein  (cytosol)

33. 1-hexadecanoyl-sn-glycerol 3-phosphate O-acyltransferase (n-C16:0), EC 2.3.1.51
   1-hexadecanoyl-sn-glycerol 3-phosphate + Palmitoyl-ACP (n-C16:0ACP) → Acyl carrier protein + 1,2-dihexadecanoyl-sn-glycerol 3-phosphate  (cytosol)
   Genes: WP_092909350.1

34. Glycerol-3-phosphate acyltransferase (C18:0), EC 2.3.1.15
   Glycerol 3-phosphate + Octadecanoyl-ACP (n-C18:0ACP) → 1-octadecanoyl-sn-glycerol 3-phosphate + Acyl carrier protein  (cytosol)

35. 1-octadecanoyl-sn-glycerol 3-phosphate O-acyltransferase (n-C18:0), EC 2.3.1.51
   1-octadecanoyl-sn-glycerol 3-phosphate + Octadecanoyl-ACP (n-C18:0ACP) → Acyl carrier protein + 1,2-dioctadecanoyl-sn-glycerol 3-phosphate  (cytosol)

36. CDP-diacylglycerol synthetase (n-C18:0), EC 2.7.7.41
   CTP + H+ + 1,2-dioctadecanoyl-sn-glycerol 3-phosphate → CDP-1,2-dioctadecanoylglycerol + Diphosphate  (cytosol)
   Genes: WP_092905878.1 or WP_092906080.1

37. Phosphatidylserine syntase (n-C18:0), EC 2.7.8.8
   CDP-1,2-dioctadecanoylglycerol + L-Serine → CMP + H+ + Phosphatidylserine (dioctadecanoyl, n-C18:0)  (cytosol)
   Genes: WP_092908063.1

38. Phosphatidylserine decarboxylase (n-C18:0), EC 4.1.1.65
   H+ + Phosphatidylserine (dioctadecanoyl, n-C18:0) → CO2 + Phosphatidylethanolamine (dioctadecanoyl, n-C18:0)  (cytosol)
   Genes: WP_092906078.1

39. Glycerol-3-phosphate acyltransferase (C18:1), EC 2.3.1.15
   Glycerol 3-phosphate + Cis-octadec-11-enoyl-[acyl-carrier protein] (n-C18:1) → 1-octadec-11-enoyl-sn-glycerol 3-phosphate + Acyl carrier protein  (cytosol)

40. 1-octadec-7-enoyl-sn-glycerol 3-phosphate O-acyltransferase (n-C18:1), EC 2.3.1.51
   1-octadec-11-enoyl-sn-glycerol 3-phosphate + Cis-octadec-11-enoyl-[acyl-carrier protein] (n-C18:1) → Acyl carrier protein + 1,2-dioctadec-11-enoyl-sn-glycerol 3-phosphate  (cytosol)

41. Glycerol-3-phosphate dehydrogenase (NAD), EC 1.1.1.94
   Glycerol 3-phosphate + Nicotinamide adenine dinucleotide ⇌ Dihydroxyacetone phosphate + H+ + Nicotinamide adenine dinucleotide - reduced  (cytosol)
   Genes: WP_092909019.1

42. Lysophospholipase L2 (2-acylglycerophosphoglycerol, n-C16:0)
   2-Acyl-sn-glycero-3-phosphoglycerol (n-C16:0) + H2O → Glycerophosphoglycerol + H+ + Hexadecanoate (n-C16:0)  (cytosol)

43. Glycerophosphodiester phosphodiesterase (Glycerophosphoglycerol), EC 3.1.4.46
   Glycerophosphoglycerol + H2O → Glycerol + Glycerol 3-phosphate + H+  (cytosol)
   Genes: WP_092905565.1 or WP_092910134.1

44. Lysophospholipase L2 (2-acylglycerophosphoglycerol, n-C18:1)
   2-Acyl-sn-glycero-3-phosphoglycerol (n-C18:1) + H2O → Glycerophosphoglycerol + H+ + Octadecenoate (n-C18:1)  (cytosol)

45. Phosphatidate phosphatase (periplasmic, n-C16:0), EC 3.1.3.4
   H2O + 1,2-dihexadecanoyl-sn-glycerol 3-phosphate → 1,2-Diacyl-sn-glycerol (dihexadecanoyl, n-C16:0) + Phosphate  (periplasm)

46. Phosphatidate phosphatase (periplasmic, n-C16:1)
   H2O + 1,2-dihexadec-9-enoyl-sn-glycerol 3-phosphate → 1,2-Diacyl-sn-glycerol (dihexadec-9-enoyl, n-C16:1) + Phosphate  (periplasm)

47. Phosphatidate phosphatase (periplasmic, n-C18:1)
   H2O + 1,2-dioctadec-11-enoyl-sn-glycerol 3-phosphate → 1,2-Diacyl-sn-glycerol (dioctadec-11-enoyl, n-C18:1) + Phosphate  (periplasm)

48. Phosphatidylglycerol phosphate phosphatase (periplasm, n-C16:0), EC 3.1.3.27
   H2O + Phosphatidylglycerophosphate (dihexadecanoyl, n-C16:0) → Phosphatidylglycerol (dihexadecanoyl, n-C16:0) + Phosphate  (periplasm)

49. Phospholipase A1 (phosphatidylglycerol, n-C16:0) (periplasm)
   H2O + Phosphatidylglycerol (dihexadecanoyl, n-C16:0) → 2-Acyl-sn-glycero-3-phosphoglycerol (n-C16:0) + H+ + Hexadecanoate (n-C16:0)  (periplasm)

50. Phosphatidylglycerol phosphate phosphatase (periplasm, n-C18:1), EC 3.1.3.27
   H2O + Phosphatidylglycerophosphate (dioctadec-11-enoyl, n-C18:1) → Phosphatidylglycerol (dioctadec-11-enoyl, n-C18:1) + Phosphate  (periplasm)

51. Phospholipase A1 (phosphatidylglycerol, n-C18:1) (periplasm)
   H2O + Phosphatidylglycerol (dioctadec-11-enoyl, n-C18:1) → 2-Acyl-sn-glycero-3-phosphoglycerol (n-C18:1) + H+ + Octadecenoate (n-C18:1)  (periplasm)

52. Phospholipase A1 (phosphatidylethanolamine, n-C12:0) (periplasm)
   H2O + Phosphatidylethanolamine (didodecanoyl, n-C12:0) → 2-Acyl-sn-glycero-3-phosphoethanolamine (n-C12:0) + Dodecanoate (n-C12:0) + H+  (periplasm)

53. Phospholipase A1 (phosphatidylethanolamine, n-C14:1) (periplasm)
   H2O + Phosphatidylethanolamine (ditetradec-7-enoyl, n-C14:1) → 2-Acyl-sn-glycero-3-phosphoethanolamine (n-C14:1) + H+ + Tetradecenoate (n-C14:1)  (periplasm)

54. Phospholipase A1 (phosphatidylglycerol, n-C12:0) (periplasm)
   H2O + Phosphatidylglycerol (didodecanoyl, n-C12:0) → 2-Acyl-sn-glycero-3-phosphoglycerol (n-C12:0) + Dodecanoate (n-C12:0) + H+  (periplasm)

55. Phospholipase A1 (phosphatidylglycerol, n-C14:0) (periplasm)
   H2O + Phosphatidylglycerol (ditetradecanoyl, n-C14:0) → 2-Acyl-sn-glycero-3-phosphoglycerol (n-C14:0) + H+ + Tetradecanoate (n-C14:0)  (periplasm)

56. Phospholipase A1 (phosphatidylglycerol, n-C14:1) (periplasm)
   H2O + Phosphatidylglycerol (ditetradec-7-enoyl, n-C14:1) → 2-Acyl-sn-glycero-3-phosphoglycerol (n-C14:1) + H+ + Tetradecenoate (n-C14:1)  (periplasm)

57. Phospholipase A1 (phosphatidylglycerol, n-C18:0) (periplasm)
   H2O + Phosphatidylglycerol (dioctadecanoyl, n-C18:0) → 2-Acyl-sn-glycero-3-phosphoglycerol (n-C18:0) + H+ + Octadecanoate (n-C18:0)  (periplasm)

58. Phospholipase A2 (phosphatidylethanolamine, n-C14:0) (periplasm)
   H2O + Phosphatidylethanolamine (ditetradecanoyl, n-C14:0) → 1-Acyl-sn-glycero-3-phosphoethanolamine (n-C14:0) + H+ + Tetradecanoate (n-C14:0)  (periplasm)

59. Lysophospholipase L1 (2-acylglycerophosphoethanolamine, n-C14:0) (periplasm)
   1-Acyl-sn-glycero-3-phosphoethanolamine (n-C14:0) + H2O → Sn-Glycero-3-phosphoethanolamine + H+ + Tetradecanoate (n-C14:0)  (periplasm)

60. Phospholipase A2 (phosphatidylethanolamine, n-C16:0) (periplasm)
   H2O + Phosphatidylethanolamine (dihexadecanoyl, n-C16:0) → 1-Acyl-sn-glycero-3-phosphoethanolamine (n-C16:0) + H+ + Hexadecanoate (n-C16:0)  (periplasm)

61. Lysophospholipase L1 (2-acylglycerophosphoethanolamine, n-C16:0) (periplasm)
   1-Acyl-sn-glycero-3-phosphoethanolamine (n-C16:0) + H2O → Sn-Glycero-3-phosphoethanolamine + H+ + Hexadecanoate (n-C16:0)  (periplasm)

62. Phospholipase A2 (phosphatidylethanolamine, n-C18:0) (periplasm)
   H2O + Phosphatidylethanolamine (dioctadecanoyl, n-C18:0) → 1-Acyl-sn-glycero-3-phosphoethanolamine (n-C18:0) + H+ + Octadecanoate (n-C18:0)  (periplasm)

63. Lysophospholipase L1 (2-acylglycerophosphoethanolamine, n-C18:0) (periplasm)
   1-Acyl-sn-glycero-3-phosphoethanolamine (n-C18:0) + H2O → Sn-Glycero-3-phosphoethanolamine + H+ + Octadecanoate (n-C18:0)  (periplasm)

64. CDP-Diacylglycerol pyrophostatase (n-C14:1), EC 3.6.1.26
   CDP-1,2-ditetradec-7-enoylglycerol + H2O → CMP + 2 H+ + 1,2-ditetradec-7-enoyl-sn-glycerol 3-phosphate  (cytosol)

65. CDP-diacylglycerol synthetase (n-C14:1), EC 2.7.7.41
   CTP + H+ + 1,2-ditetradec-7-enoyl-sn-glycerol 3-phosphate → CDP-1,2-ditetradec-7-enoylglycerol + Diphosphate  (cytosol)
   Genes: WP_092906080.1